Triacylglycerol biosynthesis in Mycobacterium florentinum

Class: Glycerolipid metabolism. Proteins placed by automatic annotation (unreviewed entries).

Member: diacylglycerol O-acyltransferase (EC 2.3.1.20). Genes: AWC05_04660 (A0A1X1TTL0), AWC05_03750 (A0A1X1TW88), AWC05_03185 (A0A1X1TX61), AWC05_02025 (A0A1X1TY33), AWC05_27135 (A0A1X1U3N0), AWC05_22910 (A0A1X1U692), AWC05_19055 (A0A1X1UAI5), AWC05_13965 (A0A1X1UDV4), AWC05_11370 (A0A1X1UG53), AWC05_09510 (A0A1X1UHX8), AWC05_10265 (A0A1X1UIH6)
  an acyl-CoA + a 1,2-diacyl-sn-glycerol = a triacyl-sn-glycerol + CoA [RHEA:10868]
